Organism: Pseudosulfitobacter pseudonitzschiae. Proteins placed by automatic annotation (unreviewed entries).

Other members. Genes: aldC (SULPSESMR1_00356, A0A221JWS0)

Pathway: (R,R)-butane-2,3-diol biosynthesis (polyol metabolism) in Pseudosulfitobacter pseudonitzschiae.
